Pectin degradation in Paracoccus tegillarcae

Class: Glycan metabolism. Proteins placed by automatic annotation (unreviewed entries).

Sub-pathway: 2-dehydro-3-deoxy-D-gluconate from pectin
Step 1 of 5: pectinesterase (EC 3.1.1.11). Genes: CUV01_14015 (A0A2K9F5A2)
  [(1->4)-alpha-D-galacturonosyl methyl ester](n) + n H2O = [(1->4)-alpha-D-galacturonosyl](n) + n methanol + n H(+) [RHEA:22380]
Step 4 of 5: 5-dehydro-4-deoxy-D-glucuronate isomerase (EC 5.3.1.17). Genes: kduI (CUV01_09150, A0A2K9F194), kduI (CUV01_13965, A0A2K9F589)
  5-dehydro-4-deoxy-D-glucuronate = 3-deoxy-D-glycero-2,5-hexodiulosonate [RHEA:23896]
